Organism: Panicum hallii
Source: MapMan bin assignment (PLAZA 5.0)

Genes assigned to this bin (1):
- Pahal.6G024800

MapMan bin: Cell wall organisation > sporopollenin > biosynthesis > medium-chain fatty acid hydroxylase (DEX2)
Identifier: 21.8.1.7
Parent bin: Cell wall organisation > sporopollenin > biosynthesis
